# Cell cycle - Caulobacter - Pseudorhodoplanes sinuspersici
KEGG pathway psin04112
Organism: Pseudorhodoplanes sinuspersici (Prokaryotes > Bacteria > Alphaproteobacteria > Pseudorhodoplanes)
Genes are placed on KEGG's reference pathway by orthology. The organism may not use every step.
Class: Cellular Processes > Cell growth and death

Interactions and regulation (reference wiring, genes placed by orthology):
* Key: -> activation, -| inhibition, => induced expression, =| repressed expression, --- binding, -+- dissociation, ..> indirect effect, -/- lost interaction, ... state change.
* CAK95_19180 [pleC]/CAK95_19775 [pleC] -> CAK95_22000 [pleD] (phosphorylation)
* CAK95_19180 [pleC]/CAK95_19775 [pleC] -| CAK95_04645 [divK]/CAK95_21995 [divK] (dephosphorylation)
* CAK95_19180 [pleC]/CAK95_19775 [pleC] --- CAK95_18835 [divJ]
* CAK95_04645 [divK]/CAK95_21995 [divK] -| CAK95_18290 [cckA]
* CAK95_18290 [cckA] -> CAK95_15120 [chpT] (phosphorylation)
* CAK95_15120 [chpT] -> CAK95_15205 [ctrA] (phosphorylation)
* CAK95_15120 [chpT] -| CAK95_16490 [cpdR] (phosphorylation)
* CAK95_15205 [ctrA] => CAK95_04645 [divK]/CAK95_21995 [divK]; CAK95_01765 [ftsQ]; CAK95_01755 [ftsZ]; CAK95_01760 [ftsA]; CAK95_01795 [ftsW]; CAK95_11220 [ccrM]; CAK95_06615 [flp]/CAK95_06620 [flp]/CAK95_10430 [flp]; CAK95_22000 [pleD]
* CAK95_18835 [divJ] -> CAK95_04645 [divK]/CAK95_21995 [divK]; CAK95_22000 [pleD] (phosphorylation)
* CAK95_09435 [dnaA] => CAK95_25900 [dnaB]
* CAK95_22680 [lon]/CAK95_27050 [lon] -| CAK95_11220 [ccrM]
* the complex of CAK95_22670 [clpP] + CAK95_22675 [clpX] -| CAK95_15205 [ctrA]
* the complex of CAK95_22670 [clpP] + CAK95_22675 [clpX] -| CAK95_16490 [cpdR]

Genes:
* CAK95_22680: endopeptidase La [K01338; EC 3.4.21.53]
* CAK95_27050: endopeptidase La [K01338; EC 3.4.21.53]
* CAK95_22670: ATP-dependent Clp endopeptidase, proteolytic subunit ClpP [K01358; EC 3.4.21.92]
* CAK95_09435: chromosomal replication initiation protein DnaA [K02313]
* CAK95_25900: replicative DNA helicase [K02314; EC 5.6.2.3]
* CAK95_22000: PleD family two-component system response regulator [K02488; EC 2.7.7.65]
* CAK95_06615: Flp family type IVb pilin [K02651]
* CAK95_06620: Flp family type IVb pilin [K02651]
* CAK95_10430: hypothetical protein [K02651]
* CAK95_01755: cell division protein FtsZ [K03531]
* CAK95_22675: ATP-dependent protease ATP-binding subunit ClpX [K03544]
* CAK95_01795: putative lipid II flippase FtsW [K03588; EC 2.4.99.28]
* CAK95_01765: cell division protein FtsQ [K03589]
* CAK95_01760: cell division protein FtsA [K03590]
* CAK95_19180: PAS domain-containing sensor histidine kinase [K07716; EC 2.7.13.3]
* CAK95_19775: two-component sensor histidine kinase [K07716; EC 2.7.13.3]
* CAK95_18835: PAS domain-containing sensor histidine kinase [K11357; EC 2.7.13.3]
* CAK95_04645: two-component system response regulator [K11443]
* CAK95_21995: two-component system response regulator [K11443]
* CAK95_22955: RIP metalloprotease RseP [K11749; EC 3.4.24.-]
* CAK95_11220: modification methylase [K13581; EC 2.1.1.72]
* CAK95_15205: DNA-binding response regulator [K13584]
* CAK95_18290: hybrid sensor histidine kinase/response regulator [K13587; EC 2.7.13.3]
* CAK95_15120: histidine phosphotransferase [K13588]
* CAK95_16490: response regulator [K13589]
